# Polyketide sugar unit biosynthesis - Streptomyces bathyalis
KEGG pathway sbat00523
Organism: Streptomyces bathyalis (Prokaryotes > Bacteria > Actinomycetota > Streptomyces)
Genes are placed on KEGG's reference pathway by orthology. The organism may not use every step.
Class: Metabolism > Metabolism of terpenoids and polyketides

## Reactions
  dTDP-4-dehydro-beta-L-rhamnose => dTDP-L-rhamnose. dTDP-L-rhamnose + NADP+ <=> dTDP-4-dehydro-beta-L-rhamnose + NADPH + H+ (R02777, EC 1.1.1.133). Catalysed by dTDP-4-dehydrorhamnose reductase: G4Z16_24230.
  dTDP-6-deoxy-beta-L-talose <=> dTDP-L-rhamnose (R10279, EC 5.1.3.25). Catalysed by dTDP-L-rhamnose 4-epimerase: G4Z16_00485.
